Photodynamic therapy-induced NFE2L2 (NRF2) survival signaling
Danio rerio pathway, WikiPathways WP3612
This pathway was inferred from Homo sapiens pathway WP3612.gpml (WP3612_r137768) with a 84.0% conversion rate.
Classified as: altered regulatory pathway; cancer

Photodynamic therapy may induce an antioxidant response mediated by NFE2L2.


Proteins on this pathway have targeted assays available via the CPTAC Assay Portal.

How the pathway is wired (the order is not curated; it follows the arrows of the diagram):
1. (mapk12b, mapk13, BX324164.5, mapk14b) leads to nfe2l2a
2. nfe2l2a leads to nfe2l2a [nucleus]
3. mapk8a leads to nfe2l2a
4. (keap1b, nfe2l2a) leads to nfe2l2a
5. (jun, fosab, nfe2l2a) -> Multidrug resistance (abcg2b, ABCC3, ABCC2, abcc4, abcc2) (transcription/translation)
6. (jun, fosab, nfe2l2a) -> Antioxidant synthesis/recycling (gclm, gclc, GSTP1, hmox1a) (transcription/translation)
7. (jun, fosab, nfe2l2a) -> Neutralization of toxins (ephx1, nlgn2b, NQO2, srxn1, nqo1) (transcription/translation)

Also drawn, without a connecting line: keap1b {OH}

Members (20): gclm, gclc, jun, abcg2b, fosab, abcc3, abcc2, keap1b, abcc4, hmox1a, mapk12b, mapk13, BX324164.5, nfe2l2a, mapk14b, mapk8a, ephx1, nlgn2b, srxn1, nqo1

Diagram labels: ROS; Gene transcription
References:
- Broekgaarden M et al. (2015) Tumor cell survival pathways activated by photodynamic therapy: a molecular basis for pharmacological inhibition strategies. Cancer Metastasis Rev. PMID 26516076
- Weijer R et al. (2015) Low-power photodynamic therapy induces survival signaling in perihilar cholangiocarcinoma cells. BMC Cancer. PMID 26705830